EMBL GEMs Niastella populi 208: Glutamate metabolism
Organism: Niastella populi 208
5 reactions and 6 genes.
The model file names no subsystems; reactions are grouped by the subsystem or pathway that their identifiers have in BiGG, VMH, KEGG or MetaCyc, so a group may be only a fragment of its pathway.

- ATP + L-Glutamate + Ammonium => ADP + L-Glutamine + H+ + Phosphate in the cytosol. Glutamine synthetase (EC 6.3.1.2), encoded by WP_081164601.1.
- L-Glutamine + H2O => L-Glutamate + Ammonium in the cytosol. Glutaminase (EC 6.3.5.5), encoded by WP_081166867.1.
- L-Glutamate + H+ => 4-Aminobutanoate + CO2 in the cytosol. Glutamate Decarboxylase (EC 4.1.1.15), encoded by WP_081164394.1.
- L-Glutamate + H2O + NAD+ => 2-Oxoglutarate + H+ + NADH + Ammonium in the cytosol. Glutamate dehydrogenase  NAD (EC 1.4.1.4), encoded by WP_081169082.1.
- 2-Oxoglutarate + L-Glutamine + H+ + NADPH => 2 L-Glutamate + NADP+ in the cytosol. Glutamate synthase (NADPH) (EC 1.4.1.13), encoded by WP_081162162.1 and WP_081162164.1.